Organism: Lonicera japonica
Source: MapMan bin assignment (PLAZA 5.0)

Genes assigned to this bin (1):
- Lj9A554T27

MapMan bin: Protein modification > glycosylation > N-linked glycosylation > dolichol-phosphate-linked oligosaccharide precursor assembly > alpha-1,6 mannosyltransferase (ALG12)
Identifier: 18.1.1.4.6
Parent bin: Protein modification > glycosylation > N-linked glycosylation > dolichol-phosphate-linked oligosaccharide precursor assembly
